# Protein homeostasis > ubiquitin-proteasome system > 26S proteasome > 20S core particle > beta-type components > component beta type-2

Organism: Dioscorea dumetorum
Source: MapMan bin assignment (PLAZA 5.0)

Genes assigned to this bin (2):
- DDU679G0017
- DDU693G0346

Identifier: 19.2.5.1.2.2
Parent bin: Protein homeostasis > ubiquitin-proteasome system > 26S proteasome > 20S core particle > beta-type components
